TCA cycle II (plants and fungi)

Organism: Coccomyxa subellipsoidea C-169
Source: CsubellipsoideaCyc 1.0 (computationally predicted pathway/genome database)

Reaction steps:
1. fumarate + H2O => (S)-malate (EC 4.2.1.2; FUMHYDR-RXN)
   enzyme: fumarase C, encoded by 12444; evidence: computational
   follows step 9
2. (S)-malate + NAD+ => H+ + oxaloacetate + NADH (EC 1.1.1.37; MALATE-DEH-RXN)
   enzyme: malate dehydrogenase, encoded by 54363, 5658, 29829, 22780, 14794, 22460; evidence: computational
3. acetyl-CoA + H2O + oxaloacetate => citrate + coenzyme A + H+ (EC 2.3.3.16, 2.3.3.1; CITSYN-RXN)
   enzyme: citrate synthase, encoded by 52535, 29458; evidence: computational
4. citrate <=> cis-aconitate + H2O (EC 4.2.1.3; ACONITATEDEHYDR-RXN)
   enzyme: citrate hydro-lyase (cis-aconitate-forming), encoded by 27212; evidence: computational
5. cis-aconitate + H2O <=> D-threo-isocitrate (EC 4.2.1.3; ACONITATEHYDR-RXN)
   no enzyme is linked to this step in the database
6. D-threo-isocitrate + NAD+ => 2-oxoglutarate + CO2 + NADH (EC 1.1.1.286, 1.1.1.41; ISOCITRATE-DEHYDROGENASE-NAD+-RXN)
   enzyme: isocitrate dehydrogenase, encoded by 65965, 47333; evidence: computational
7. 2-oxoglutarate + coenzyme A + NAD+ => succinyl-CoA + CO2 + NADH (EC 1.2.1.105; 2OXOGLUTARATEDEH-RXN)
   no enzyme is linked to this step in the database
8. succinyl-CoA + ADP + phosphate <=> succinate + coenzyme A + ATP (EC 6.2.1.5; SUCCCOASYN-RXN)
   enzyme: succinyl-CoA synthetase, encoded by 31222, 54634; evidence: computational
9. an electron-transfer quinone + succinate [in] => an electron-transfer quinol + fumarate [in] (EC 1.3.5.1; RXN-14971)
   enzyme: succinate dehydrogenase, encoded by 54390, 15932, 52339; evidence: computational

Genes (17): 12444, 54363, 5658, 29829, 22780, 14794, 22460, 52535, 29458, 27212, 65965, 47333, 31222, 54634, 54390, 15932, 52339

Identifier: PWY-5690
Synonyms: TCA cycle -- aerobic respiration; tricarboxylic acid cycle; citric acid cycle; Szent-Gyorgyi-Krebs cycle; Krebs cycle
Pathway class: TCA cycle
Part of: superpathway of cytosolic glycolysis (plants), pyruvate dehydrogenase and TCA cycle
Evidence: computational

Summary:
Supporting evidence for this pathway in Coccomyxa subellipsoidea C-169: This pathway is on the list of Common Viridiplantae Pathways, which includes pathways that are thought to be present in all or most Viridiplantae species including algae. 

Summary from MetaCyc:

General Background

The TCA pathway is a catabolic pathway of aerobic respiration that generates both energy and reducing power. In addition, it is also the first step in generating precursors for biosynthesis. The pathway is very common, and a variation of it exists in practically all aerobic living organisms [PMID 16746397, 16746585, 16747930].

The input to the cycle is acetyl-CoA, an activated form of acetate that is generated by the degradation of carbohydrates, fats and proteins. A common source of acetyl-coA is pyruvate, which is generated by glycolysis and converted to acetyl-CoA by the pyruvate dehydrogenase complex.

In every turn the TCA cycle converts one molecule of acetyl-CoA into two CO2 molecules, reduces a total of four molecules of either NAD+, NADP+, or quinone to NADH, NADPH and quinol, respectively, and phosphorylates one molecule of GDP to GTP.

The reduced molecules of NADH/NADPH/quinol that are formed by the TCA cycle serve as electron donors for oxidative phosphorylation (see for example aerobic respiration I (cytochrome c)). In that process the electrons flow to a terminal acceptor, powering on their way proton pumps that transport protons across the cytoplasmic or mitochondrial membranes, generating a proton motive force (PMF). As the protons return to their original location, they power ATPase enzymes that phosphorylate ADP molecules to ATP. The total energy gained from the complete breakdown of one molecule of glucose by glycolysis, the TCA cycle, and oxidative phosphorylation equals about 30 ATP molecules in eukaryotes.

The name of the TCA (short for tricarboxylic acid) cycle is derived from the fact that the first step in the pathway is attachment of acetyl-coA to citrate, an acid with three carboxylate groups. The pathway is also known as the citric acid cycle, and as the Szent-Gyorgyi-Krebs cycle (or just the Krebs cycle), named after the scientists who described it.

Some organisms possess a truncated version of the TCA cycle, known as the glyoxylate cycle, that converts acetyl-CoA to biosynthetic intermediates without the loss of CO2 [PMID 6378912, 3333001, 3332993].

About This Pathway

One of the main differences between the eukaryotic TCA cycles (described in this pathway and in TCA cycle III (animals)) and the prokaryotic pathway is that the latter contains an alternative route between (S)-malate and oxaloacetate, catalyzed by EC 1.1.5.4. That enzyme is found in some bacteria, but is absent from most eukaryotes, in which the reaction is catalyzed only by the NAD+-dependent malate dehydrogenase, EC 1.1.1.37.

Another difference concerns the enzyme isocitrate dehydrogenase. Most prokaryotes possess only an NADP+-dependent form (EC 1.1.1.42), which supports both respiration via the TCA cycle and glutamate biosynthesis for anabolic reactions. Eukaryotes, on the other hand, have two types of the enzyme - an NADP+-dependent forms (EC 1.1.1.42) and NAD+-dependent forms (EC 1.1.1.41). It has been shown that the NADP+-dependent enzymes are involved primarily in glutamate biosynthesis, while the NAD+-dependent enzymes are those involved in the TCA cycle [PMID 2198251]. It should be noted that while rare, NAD+-dependent isocitrate dehydrogenases are also found in bacteria that lack the glyoxylate bypass, and thus are missing the enzyme isocitrate lyase [PMID 15653464]. Examples for prokaryotes that contain an NAD-dependent enzyme include Acidithiobacillus thiooxidans [PMID 12204383] and Zymomonas mobilis [PMID 22117777].

The only difference between this pathway, found in plants and fungi, and TCA cycle III (animals), which is found in animals, is the step between succinyl-CoA and succinate. While plants and fungi only use EC 6.2.1.5, animals also use EC 6.2.1.4.
